XMP biosynthesis via de novo pathway in Tuber borchii

Class: Purine metabolism. Proteins placed by automatic annotation (unreviewed entries).

Sub-pathway: XMP from IMP
Step 1 of 1: IMP dehydrogenase (EC 1.1.1.205). Genes: B9Z19DRAFT_988026 (A0A2T6ZNY5)
  IMP + NAD(+) + H2O = XMP + NADH + H(+) [RHEA:11708]
